Malonyl-CoA biosynthesis in Flavobacterium weaverense

Class: Lipid metabolism. Proteins placed by automatic annotation (unreviewed entries).

Sub-pathway: malonyl-CoA from acetyl-CoA
Step 1 of 1: biotin carboxylase (EC 6.3.4.14). Genes: BC961_1217 (A0A3M0ADJ8)
  N(6)-biotinyl-L-lysyl-[protein] + hydrogencarbonate + ATP = N(6)-carboxybiotinyl-L-lysyl-[protein] + ADP + phosphate + H(+) [RHEA:13501]
Step 1 of 1: acetyl-CoA carboxytransferase (EC 2.1.3.15). Genes: accA (BC961_2510, A0A3L9ZQT2), accD (BC961_1327, A0A3L9ZY08)
  N(6)-carboxybiotinyl-L-lysyl-[protein] + acetyl-CoA = N(6)-biotinyl-L-lysyl-[protein] + malonyl-CoA [RHEA:54728]

Not placed at a step:
Other members. Genes: BC961_0581 (A0A3M0A0I2)
